EMBL GEMs Methylobacter tundripaludum SV96: Transport, Outer Membrane Porin
Organism: Methylobacter tundripaludum SV96
55 reactions and 3 genes.
The model file names no subsystems; reactions are grouped by the subsystem or pathway that their identifiers have in BiGG, VMH, KEGG or MetaCyc, so a group may be only a fragment of its pathway.

1. LalaDgluMdap (tripeptide) transport via diffusion (extracellular to periplasm)
   L-alanine-D-glutamate-meso-2,6-diaminoheptanedioate [extracellular space] ⇌ L-alanine-D-glutamate-meso-2,6-diaminoheptanedioate [periplasm]

2. Acetate transport via diffusion (extracellular to periplasm)
   Acetate [extracellular space] ⇌ Acetate [periplasm]
   Genes: WP_006889459.1 or WP_006894132.1

3. D-alanyl-D-alanine (DalaDala) transport via diffusion (extracellular to periplasm)
   D-Alanyl-D-alanine [extracellular space] ⇌ D-Alanyl-D-alanine [periplasm]

4. Arsenite transport via diffusion (extracellular to periplasm)
   Arsenite [extracellular space] ⇌ Arsenite [periplasm]

5. L-aspartate transport via diffusion (extracellular to periplasm)
   L-Aspartate [extracellular space] ⇌ L-Aspartate [periplasm]

6. Butyrate transport via diffusion (extracellular to periplasm)
   Butyrate (n-C4:0) [extracellular space] ⇌ Butyrate (n-C4:0) [periplasm]
   Genes: WP_006889459.1 or WP_006894132.1

7. Calcium (Ca+2) transport via diffusion (extracellular to periplasm), EC 3.6.3.8
   Calcium [extracellular space] ⇌ Calcium [periplasm]
   Genes: WP_006889459.1 or WP_006894132.1

8. Cadmium (Cd+2) transport via diffusion (extracellular to periplasm)
   Cadmium [extracellular space] ⇌ Cadmium [periplasm]
   Genes: WP_006889459.1 or WP_006894132.1

9. Chloride (Cl-1) transport via diffusion (extracellular to periplasm)
   Chloride [extracellular space] ⇌ Chloride [periplasm]
   Genes: WP_006889459.1 or WP_006894132.1

10. CO2 transport via diffusion (extracellular to periplasm)
   CO2 [extracellular space] ⇌ CO2 [periplasm]
   Genes: WP_006889459.1 or WP_006894132.1

11. Cobalt (Co+2) transport via diffusion (extracellular to periplasm)
   Co2+ [extracellular space] ⇌ Co2+ [periplasm]
   Genes: WP_006889459.1 or WP_006894132.1

12. Copper (Cu+2) transport via diffusion (extracellular to periplasm)
   Cu2+ [extracellular space] ⇌ Cu2+ [periplasm]
   Genes: WP_006889459.1 or WP_006894132.1

13. Copper (Cu+1) transport via diffusion (extracellular to periplasm)
   Cu+ [extracellular space] ⇌ Cu+ [periplasm]
   Genes: WP_006889459.1 or WP_006894132.1

14. L-cysteine transport via diffusion (extracellular to periplasm)
   L-Cysteine [extracellular space] ⇌ L-Cysteine [periplasm]

15. D-Alanine transport via diffusion (extracellular to periplasm)
   D-Alanine [extracellular space] ⇌ D-Alanine [periplasm]

16. Ethanol transport via diffusion (extracellular to periplasm)
   Ethanol [extracellular space] ⇌ Ethanol [periplasm]
   Genes: WP_006889459.1 or WP_006894132.1

17. Iron (II) transport via diffusion (extracellular to periplasm)
   Fe2+ [extracellular space] ⇌ Fe2+ [periplasm]
   Genes: WP_006889459.1 or WP_006894132.1

18. Iron (III) transport via diffusion (extracellular to periplasm)
   Fe3+ [extracellular space] ⇌ Fe3+ [periplasm]
   Genes: WP_006889459.1 or WP_006894132.1

19. Formate transport via diffusion (extracellular to periplasm)
   Formate [extracellular space] ⇌ Formate [periplasm]
   Genes: WP_006889459.1 or WP_006894132.1

20. Fumarate transport via diffusion (extracellular to periplasm)
   Fumarate [extracellular space] ⇌ Fumarate [periplasm]

21. D-galactose transport via diffusion (extracellular to periplasm)
   D-Galactose [extracellular space] ⇌ D-Galactose [periplasm]

22. D-gluconate transport via diffusion (extracellular to periplasm)
   D-Gluconate [extracellular space] ⇌ D-Gluconate [periplasm]

23. D-glucuronat transport via diffusion (extracellular to periplasm)
   D-Glucuronate [extracellular space] ⇌ D-Glucuronate [periplasm]
   Genes: WP_006889459.1 or WP_006894132.1

24. Glycerol transport via diffusion (extracellular to periplasm)
   Glycerol [extracellular space] ⇌ Glycerol [periplasm]
   Genes: WP_006889459.1 or WP_006894132.1

25. H2O transport via diffusion (extracellular to periplasm)
   H2O [extracellular space] ⇌ H2O [periplasm]
   Genes: WP_006889459.1 or WP_006893633.1 or WP_006894132.1 (can also be spontaneous)

26. Hydrogen transport via diffusion (extracellular to periplasm)
   H2 [extracellular space] ⇌ H2 [periplasm]
   Genes: WP_006889459.1 or WP_006894132.1

27. Proton transport via diffusion (extracellular to periplasm)
   H+ [extracellular space] ⇌ H+ [periplasm]
   Genes: WP_006889459.1 or WP_006894132.1

28. Hypoxanthine transport via diffusion (extracellular to periplasm)
   Hypoxanthine [extracellular space] ⇌ Hypoxanthine [periplasm]
   Genes: WP_006889459.1 or WP_006894132.1

29. L-isoleucine transport via diffusion (extracellular to periplasm)
   L-Isoleucine [extracellular space] ⇌ L-Isoleucine [periplasm]
   Genes: WP_006889459.1 or WP_006894132.1

30. Potassium transport via diffusion (extracellular to periplasm)
   Potassium [extracellular space] ⇌ Potassium [periplasm]
   Genes: WP_006889459.1 or WP_006894132.1

31. Lactose transport via diffusion (extracellular to periplasm)
   Lactose [extracellular space] ⇌ Lactose [periplasm]

32. L-leucine transport via diffusion (extracellular to periplasm)
   L-Leucine [extracellular space] ⇌ L-Leucine [periplasm]
   Genes: WP_006889459.1 or WP_006894132.1

33. D-Malate transport via diffusion (extracellular to periplasm)
   D-Malate [extracellular space] ⇌ D-Malate [periplasm]

34. Methanol transport via diffusion (extracellular to periplasm)
   Methanol [extracellular space] ⇌ Methanol [periplasm]
   Genes: WP_006889459.1 or WP_006894132.1

35. Magnesium (Mg+2) transport via diffusion (extracellular to periplasm)
   Magnesium [extracellular space] ⇌ Magnesium [periplasm]
   Genes: WP_006889459.1 or WP_006894132.1

36. Manganese (Mn+2) transport via diffusion (extracellular to periplasm)
   Mn2+ [extracellular space] ⇌ Mn2+ [periplasm]
   Genes: WP_006889459.1 or WP_006894132.1

37. Molybdate transport via diffusion (extracellular to periplasm)
   Molybdate [extracellular space] ⇌ Molybdate [periplasm]
   Genes: WP_006889459.1 or WP_006894132.1

38. Methanesulfonate transport via diffusion (extracellular to periplasm)
   Methanesulfonate [extracellular space] ⇌ Methanesulfonate [periplasm]
   Genes: WP_006889459.1 or WP_006894132.1

39. Sodium transport via diffusion (extracellular to periplasm)
   Sodium [extracellular space] ⇌ Sodium [periplasm]
   Genes: WP_006889459.1 or WP_006894132.1

40. Ammonia transport via diffusion (extracellular to periplasm)
   Ammonium [extracellular space] ⇌ Ammonium [periplasm]
   Genes: WP_006889459.1 or WP_006894132.1 (can also be spontaneous)

41. Nickel transport via diffusion (extracellular to periplasm)
   Nickel [extracellular space] ⇌ Nickel [periplasm]
   Genes: WP_006889459.1 or WP_006894132.1

42. Nitrite transport via diffusion (extracellular to periplasm)
   Nitrite [extracellular space] ⇌ Nitrite [periplasm]
   Genes: WP_006889459.1 or WP_006894132.1

43. Nitrate transport via diffusion (extracellular to periplasm)
   Nitrate [extracellular space] ⇌ Nitrate [periplasm]
   Genes: WP_006889459.1 or WP_006894132.1

44. Oxaloacetate transport via diffusion extracellular to periplasm, EC 5.3.2.2
   Oxaloacetate [extracellular space] ⇌ Oxaloacetate [periplasm]

45. Orotate transport via diffusion (extracellular to periplasm)
   Orotate [extracellular space] ⇌ Orotate [periplasm]

46. Phosphate transport via diffusion (extracellular to periplasm)
   Phosphate [extracellular space] ⇌ Phosphate [periplasm]
   Genes: WP_006889459.1 or WP_006894132.1

47. Propionate transport via diffusion
   Propionate (n-C3:0) [extracellular space] ⇌ Propionate (n-C3:0) [periplasm]
   Genes: WP_006889459.1 or WP_006894132.1

48. L-Prolinylglycine transport via diffusion (extracellular to periplasm)
   L-Prolinylglycine [extracellular space] ⇌ L-Prolinylglycine [periplasm]

49. Pyruvate transport via diffusion (extracellular to periplasm)
   Pyruvate [extracellular space] ⇌ Pyruvate [periplasm]
   Genes: WP_006889459.1 or WP_006894132.1

50. Shikimate transport via diffusion (extracellular to periplasm)
   Shikimate [extracellular space] ⇌ Shikimate [periplasm]

51. Sulfite transport via diffusion (extracellular to periplasm)
   Sulfite [extracellular space] ⇌ Sulfite [periplasm]
   Genes: WP_006889459.1 or WP_006894132.1

52. Sulfate transport via diffusion (extracellular to periplasm)
   Sulfate [extracellular space] ⇌ Sulfate [periplasm]
   Genes: WP_006889459.1 or WP_006894132.1

53. Thiosulfate transport via diffusion (extracellular to periplasm)
   Thiosulfate [extracellular space] ⇌ Thiosulfate [periplasm]
   Genes: WP_006889459.1 or WP_006894132.1

54. L-valine transport via diffusion (extracellular to periplasm)
   L-Valine [extracellular space] ⇌ L-Valine [periplasm]
   Genes: WP_006889459.1 or WP_006894132.1

55. Zinc (Zn+2) transport via diffusion (extracellular to periplasm)
   Zinc [extracellular space] ⇌ Zinc [periplasm]
   Genes: WP_006889459.1 or WP_006894132.1